5-methoxycarbonylmethyl-2-thiouridine-tRNA biosynthesis in Pipra filicauda

Class: tRNA modification. Proteins placed by automatic annotation (unreviewed entries).

Member: molybdopterin synthase sulfurtransferase (EC 2.8.1.11); molybdopterin-synthase adenylyltransferase (EC 2.7.7.80). Genes: MOCS3 (A0A6J2J610)
  [molybdopterin-synthase sulfur-carrier protein]-C-terminal Gly-Gly-AMP + S-sulfanyl-L-cysteinyl-[cysteine desulfurase] + AH2 = [molybdopterin-synthase sulfur-carrier protein]-C-terminal-Gly-aminoethanethioate + L-cysteinyl-[cysteine desulfurase] + A + AMP + 2 H(+) [RHEA:48612]
  [molybdopterin-synthase sulfur-carrier protein]-C-terminal Gly-Gly + ATP + H(+) = [molybdopterin-synthase sulfur-carrier protein]-C-terminal Gly-Gly-AMP + diphosphate [RHEA:43616]
Member: tRNA carboxymethyluridine synthase (EC 2.3.1.311). Genes: ELP3 (A0A6J2HN54)
  uridine(34) in tRNA + acetyl-CoA + S-adenosyl-L-methionine + H2O = 5-(carboxymethyl)uridine(34) in tRNA + 5'-deoxyadenosine + L-methionine + CoA + 2 H(+) [RHEA:61020]
Other members. Genes: CTU2 (A0A6J2GJF9), ELP2 (A0A6J2I914), ELP1 (A0A6J2IVM5), ELP6 (A0A7R5KRU2), ELP4 (A0A7R5L6Q1)
